TRNA-queuosine biosynthesis in Shimia gijangensis

Class: tRNA modification. Proteins placed by automatic annotation (unreviewed entries).

Member: tRNA-guanosine(34) preQ1 transglycosylase (EC 2.4.2.29). Genes: tgt (SAMN05444000_11589, A0A1M6N9F4)
  7-aminomethyl-7-carbaguanine + guanosine(34) in tRNA = 7-aminomethyl-7-carbaguanosine(34) in tRNA + guanine [RHEA:24104]
Member: S-adenosylmethionine:tRNA ribosyltransferase-isomerase (EC 2.4.99.17). Genes: queA (SAMN05444000_103235, A0A1M6ELY7)
  7-aminomethyl-7-carbaguanosine(34) in tRNA + S-adenosyl-L-methionine = epoxyqueuosine(34) in tRNA + adenine + L-methionine + 2 H(+) [RHEA:32155]
Member: epoxyqueuosine reductase (EC 1.17.99.6). Genes: queG (SAMN05444000_10124, A0A1M6ARL5)
  epoxyqueuosine(34) in tRNA + AH2 = queuosine(34) in tRNA + A + H2O [RHEA:32159]
